One subsystem of EMBL GEMs Streptomyces griseochromogenes ATCC 14511, a genome-scale metabolic model of Streptomyces griseochromogenes ATCC 14511: 4 reactions and 4 genes.
The model file names no subsystems; reactions are grouped by the subsystem or pathway that their identifiers have in BiGG, VMH, KEGG or MetaCyc, so a group may be only a fragment of its pathway.

1. 3-hydroxyacyl-CoA dehydratase (3-hydroxyisobutyryl-CoA) (mitochondria), EC 4.2.1.17
   H2O + 2-Methylprop-2-enoyl-CoA -> (S)-3-Hydroxyisobutyryl-CoA  (cytosol)

2. 2 Methylprop 2 enoyl CoA  2 Methylbut 2 enoyl CoA, EC 4.2.1.17
   H2O + Trans-2-Methylbut-2-enoyl-CoA <-> (S)-3-Hydroxy-2-methylbutyryl-CoA  (cytosol)
   Genes: WP_067300037.1 or WP_067313092.1

3. 3 hydroxyacyl CoA dehydrogenase  2 Methylacetoacetyl CoA, EC 1.1.1.35
   NAD+ + (S)-3-Hydroxy-2-methylbutyryl-CoA <-> H+ + NADH + 2-Methyl-3-acetoacetyl-CoA  (cytosol)

4. 2-Methylacetyl-CoA thiolase, EC 2.3.1.9
   CoA + 2-Methyl-3-acetoacetyl-CoA -> Acetyl-CoA + Propanoyl-CoA  (cytosol)
   Genes: WP_067312003.1 or WP_067315283.1

Genes: WP_067300037.1, WP_067313092.1, WP_067312003.1, WP_067315283.1

Subsystem: Valine, leucine and isoleucine degradation